MapMan bin: RNA processing > organelle machinery > RNA modification > C-to-U RNA editing > PPR-type RNA editing factor activities > RNA editing factor (AHG11)
Species: Capsicum annuum
Database: MapMan bin assignment (PLAZA 5.0)
Identifier: 16.11.3.3.4.19
Parent bin: RNA processing > organelle machinery > RNA modification > C-to-U RNA editing > PPR-type RNA editing factor activities

Genes assigned to this bin (1):
- CAN.G362.6
